RNA processing > pre-mRNA splicing > spliceosome assembly and disassembly > RNA helicase activities > RNA helicase (Brr2)
Sequoiadendron giganteum, MapMan bin assignment (PLAZA 5.0)

Identifier: 16.2.7.1.4
Parent bin: RNA processing > pre-mRNA splicing > spliceosome assembly and disassembly > RNA helicase activities

Genes assigned to this bin (3):
- SEGI_24110
- SEGI_03458
- SEGI_01233
